Carotenoid biosynthesis

Organism: Triticum timopheevii subsp. timopheevii
Source: Plant Reactome R-TTI-1119449; GO: carotenoid biosynthetic process (GO:0016117)

Inferred computationally, by protein orthology, from the curated rice pathway; names of forms and residue numbers follow that pathway's proteins.

Part of: Secondary metabolism

Steps, following the curated links (steps without a link are placed after those that make their inputs):

1. Carotene 7,8-desaturase
O2 + hydrogen donor + neurosporene → hydrogen acceptor + trans-lycopene + H2O
Takes place in: plastid stroma
Catalyst: Homologues of zeta-carotene desaturase (LOC_OS07G10490.1), 9,9'-di-cis-zeta-carotene desaturase activity (EC 1.3.5.6)
Where:
  trans-lycopene = lycopene
  Homologues of zeta-carotene desaturase (LOC_OS07G10490.1) = any of Tritim_EIv0.3_0239710, Tritim_EIv0.3_0373130
Next: step 2

2. trans-lycopene->gamma-carotene
trans-lycopene → gamma-carotene
Takes place in: plastid stroma
Catalyst: Homologues of lycopene beta cyclase (LOC_OS02G09750.1)
Where:
  Homologues of lycopene beta cyclase (LOC_OS02G09750.1) = any of Tritim_EIv0.3_1196280, Tritim_EIv0.3_1304870
Next: step 3

3. gamma-carotene->beta-carotene
gamma-carotene → beta-carotene
Takes place in: plastid stroma
Catalyst: Homologues of lycopene beta cyclase (LOC_OS02G09750.1)

4. zeaxanthin+NAD(P)H+H++O2->antheraxanthin+NAD(P)++H2O
zeaxanthin + NAD(P)H + O2 + H+ → antheraxanthin + NAD(P)+ + H2O
Takes place in: plastid stroma
Where:
  NAD(P)H = any of NADH, NADPH
  NAD(P)+ = any of NAD+, NADP+
Next: step 5

5. antheraxanthin+NAD(P)H+H++O2->violaxanthin+NAD(P)++H2O
antheraxanthin + NAD(P)H + O2 + H+ → violaxanthin + NAD(P)+ + H2O
Takes place in: plastid stroma
Catalyst: Homologues of zeaxanthin epoxidase (LOC_OS04G37619.1), zeaxanthin epoxidase activity (EC 1.14.15.21)
Where:
  violaxanthin = all-trans-violaxanthin
  Homologues of zeaxanthin epoxidase (LOC_OS04G37619.1) = any of Tritim_EIv0.3_0392410, Tritim_EIv0.3_0260300
Next: step 6

6. violaxanthin+L-ascorbate->antheraxanthin+L-dehydro-ascorbate+H2O
violaxanthin + L-ascorbate → antheraxanthin + L-dehydro-ascorbate + H2O
Takes place in: plastid stroma
Catalyst: Violaxanthin de-epoxidase [cytosol], violaxanthin de-epoxidase activity (EC 1.23.5.1)
Where:
  Violaxanthin de-epoxidase = any of Homologues of violaxanthin de-epoxidase (LOC_OS01G51860.1), Homologues of violaxanthin de-epoxidase (LOC_OS04G31040.1)
  Homologues of violaxanthin de-epoxidase (LOC_OS01G51860.1) = any of Tritim_EIv0.3_0615750, Tritim_EIv0.3_0514060
  Homologues of violaxanthin de-epoxidase (LOC_OS04G31040.1) = any of Tritim_EIv0.3_0252560, Tritim_EIv0.3_0385160
Next: step 5

7. Geranylgeranyl-diphosphate geranylgeranyltransferase
2 geranylgeranyl diphosphate → prephytoene diphosphate + PPi
Takes place in: plastid stroma
Catalyst: Homologues of phytoene synthase (LOC_OS06G51290.1), 15-cis-phytoene synthase activity
Where:
  geranylgeranyl diphosphate = 2-trans,6-trans,10-trans-geranylgeranyl diphosphate
  prephytoene diphosphate = (1R,2R,3R)-prephytoene diphosphate
  Homologues of phytoene synthase (LOC_OS06G51290.1) = any of Tritim_EIv0.3_1640500, Tritim_EIv0.3_1640530, Tritim_EIv0.3_1640470, Tritim_EIv0.3_1494400, Tritim_EIv0.3_1494370
Next: step 8

8. prephytoene diphosphate->phytoene+diphosphate
prephytoene diphosphate → phytoene + PPi
Takes place in: plastid stroma
Catalyst: Homologues of phytoene synthase (LOC_OS06G51290.1), 15-cis-phytoene synthase activity
Where:
  phytoene = all-trans-phytoene

9. delta-carotene->alpha-carotene
delta-carotene → alpha-carotene
Takes place in: plastid stroma
Catalyst: Homologues of lycopene beta cyclase (LOC_OS02G09750.1)

10. zeinoxanthin+NADPH+O2->lutein+NADP++H2O
zeinoxanthin + O2 + NADPH → lutein + H2O + NADP+
Takes place in: plastid stroma
Catalyst: Homologues of epsilon hydroxylase (LOC_OS10G39930.1)
Where:
  Homologues of epsilon hydroxylase (LOC_OS10G39930.1) = any of Tritim_EIv0.3_0049680, Tritim_EIv0.3_0134090

Participating genes (17): Tritim_EIv0.3_0049680, Tritim_EIv0.3_0134090, Tritim_EIv0.3_0239710, Tritim_EIv0.3_0252560, Tritim_EIv0.3_0260300, Tritim_EIv0.3_0373130, Tritim_EIv0.3_0385160, Tritim_EIv0.3_0392410, Tritim_EIv0.3_0514060, Tritim_EIv0.3_0615750, Tritim_EIv0.3_1196280, Tritim_EIv0.3_1304870, Tritim_EIv0.3_1494370, Tritim_EIv0.3_1494400, Tritim_EIv0.3_1640470, Tritim_EIv0.3_1640500, Tritim_EIv0.3_1640530